One subsystem of EMBL GEMs Tetrasphaera japonica T1 X7, a genome-scale metabolic model of Tetrasphaera japonica T1 X7: 86 reactions and 82 genes.
The model file names no subsystems; reactions are grouped by the subsystem or pathway that their identifiers have in BiGG, VMH, KEGG or MetaCyc, so a group may be only a fragment of its pathway.

1. 2 Phosphoglycolate transport inout via proton symport
   H+ [extracellular space] + 2-Phosphoglycolate [extracellular space] <-> 2-Phosphoglycolate [cytosol] + H+ [cytosol]

2. 4-hydroxy-L-threonine transport
   4-Hydroxy-L-threonine [extracellular space] <-> 4-Hydroxy-L-threonine [periplasm]

3. N-Acetyl-D-glucosamine transport via PEP:Pyr PTS
   Phosphoenolpyruvate [cytosol] + N-Acetyl-D-glucosamine [extracellular space] -> N-Acetyl-D-glucosamine 6-phosphate [cytosol] + Pyruvate [cytosol]
   Genes: WP_048555019.1 and WP_048555021.1 and WP_048556190.1

4. ACYSBMNt
   Acetyl-cystine-bimane [cytosol] <-> Acetyl-cystine-bimane [extracellular space]

5. Adenosine transport in via proton symport
   Adenosine [extracellular space] + H+ [extracellular space] -> Adenosine [cytosol] + H+ [cytosol]
   Genes: WP_048550860.1

6. Agmatine/putrescine antiporter (periplasm)
   Putrescine [cytosol] + Agmatine [periplasm] <-> Agmatine [cytosol] + Putrescine [periplasm]

7. L-arabinose transport via ABC system, EC 3.6.3.17
   ATP [cytosol] + H2O [cytosol] + L-Arabinose [extracellular space] -> ADP [cytosol] + L-Arabinose [cytosol] + H+ [cytosol] + Phosphate [cytosol]

8. L-arabinose transport via proton symport
   L-Arabinose [extracellular space] + H+ [extracellular space] <-> L-Arabinose [cytosol] + H+ [cytosol]
   Genes: WP_048553067.1

9. L asparagine reversible transport via proton symport
   L-Asparagine [extracellular space] + H+ [extracellular space] <-> L-Asparagine [cytosol] + H+ [cytosol]
   Genes: WP_048554206.1

10. Beta Alanine transport in via proton symport
   Beta-Alanine [extracellular space] + H+ [extracellular space] -> Beta-Alanine [cytosol] + H+ [cytosol]
   Genes: WP_048553804.1

11. BMNt
   Bimane [cytosol] <-> Bimane [extracellular space]

12. R R  butanediol transport
   R R 2 3 Butanediol [cytosol] <-> R R 2 3 Butanediol [extracellular space]

13. Cadmium transport out via ABC system, EC 3.6.3.46
   ATP [cytosol] + Cadmium [cytosol] + H2O [cytosol] -> ADP [cytosol] + H+ [cytosol] + Phosphate [cytosol] + Cadmium [extracellular space]
   Genes: WP_048555547.1

14. Cadminum transport out via antiport
   Cadmium [cytosol] + H+ [extracellular space] + Potassium [extracellular space] -> H+ [cytosol] + Potassium [cytosol] + Cadmium [extracellular space]
   Genes: WP_048554236.1

15. Oligo-cellulose (6) transport via ABC system
   ATP [cytosol] + H2O [cytosol] + Cellulose (n=6 repeating units) [extracellular space] -> ADP [cytosol] + H+ [cytosol] + Phosphate [cytosol] + Cellulose (n=6 repeating units) [cytosol]

16. Choline transport via ABC system
   ATP [cytosol] + H2O [cytosol] + Choline [extracellular space] -> ADP [cytosol] + Choline [cytosol] + H+ [cytosol] + Phosphate [cytosol]
   Genes: WP_048549811.1 and WP_048555896.1 and WP_053079927.1 and WP_083454910.1

17. Choline sulfate transport in via ABC system
   ATP [cytosol] + H2O [cytosol] + Choline sulfate [extracellular space] -> ADP [cytosol] + H+ [cytosol] + Phosphate [cytosol] + Choline sulfate [cytosol]

18. Cobalt (Co+2) transport via diffusion (extracellular to cytoplasm)
   Co2+ [cytosol] <-> Co2+ [extracellular space]
   Genes: WP_048553143.1

19. L-carnitine transport via ABC system
   ATP [cytosol] + H2O [cytosol] + L-Carnitine [extracellular space] -> ADP [cytosol] + L-Carnitine [cytosol] + H+ [cytosol] + Phosphate [cytosol]
   Genes: WP_048549811.1 and WP_048555896.1 and WP_053079927.1 and WP_083454910.1

20. Cytosine transport in via proton symport
   Cytosine [extracellular space] + H+ [extracellular space] -> Cytosine [cytosol] + H+ [cytosol]
   Genes: WP_048550860.1

21. Cytidine transport in via proton symport
   Cytidine [extracellular space] + H+ [extracellular space] -> Cytidine [cytosol] + H+ [cytosol]

22. Dextrin transport in via proton symport
   H+ [extracellular space] + Dextrin [extracellular space] -> H+ [cytosol] + Dextrin [cytosol]

23. Dihydroxyacetone transport via facilitated diffusion
   Dihydroxyacetone [extracellular space] <-> Dihydroxyacetone [cytosol]

24. Iron (II) transport via ABC system
   ATP [cytosol] + H2O [cytosol] + Fe2+ [extracellular space] -> ADP [cytosol] + Fe2+ [cytosol] + H+ [cytosol] + Phosphate [cytosol]
   Genes: WP_048552047.1 or (WP_048550090.1 and WP_048551169.1)

25. Iron (III) transport via ABC system, EC 3.6.3.30
   ATP [cytosol] + H2O [cytosol] + Fe3+ [extracellular space] -> ADP [cytosol] + Fe3+ [cytosol] + H+ [cytosol] + Phosphate [cytosol]
   Genes: WP_048550090.1 and WP_048551169.1

26. Ferric iron uptake, plasma membrane
   Fe3+ [extracellular space] -> Fe3+ [cytosol]
   Genes: WP_053079937.1 or (WP_048555753.1 and WP_053080021.1 and WP_053080118.1)

27. D-fructose transport via PEP:Pyr PTS
   Phosphoenolpyruvate [cytosol] + D-Fructose [extracellular space] -> D-Fructose 1-phosphate [cytosol] + Pyruvate [cytosol]
   Genes: WP_048556616.1 or (WP_048555019.1 and WP_048556616.1)

28. D-fructose transport in via proton symport (periplasm)
   D-Fructose [periplasm] + H+ [periplasm] -> D-Fructose [cytosol] + H+ [cytosol]
   Genes: WP_048551314.1

29. D galactose transport in via proton symport
   D-Galactose [extracellular space] + H+ [extracellular space] -> D-Galactose [cytosol] + H+ [cytosol]
   Genes: WP_048549533.1 or WP_048553067.1 or WP_048554606.1

30. D-glucosamine transport via PEP:Pyr PTS
   Phosphoenolpyruvate [cytosol] + D-Glucosamine [extracellular space] -> D-Glucosamine 6-phosphate [cytosol] + Pyruvate [cytosol]
   Genes: WP_048555019.1 and WP_048555021.1 and WP_048556190.1

31. D-glucose transport via ABC system, EC 3.6.3.17
   ATP [cytosol] + H2O [cytosol] + D-Glucose [extracellular space] -> ADP [cytosol] + D-Glucose [cytosol] + H+ [cytosol] + Phosphate [cytosol]
   Genes: WP_048549511.1 and WP_048549512.1 and WP_048549513.1

32. D-glucose transport via PEP:Pyr PTS
   Phosphoenolpyruvate [cytosol] + D-Glucose [extracellular space] -> D-Glucose 6-phosphate [cytosol] + Pyruvate [cytosol]
   Genes: (WP_048551848.1 and WP_048556190.1) or (WP_048551848.1 and WP_048551849.1 and WP_048556190.1) or (WP_048555019.1 and WP_048555021.1 and WP_048556190.1)

33. L-glutamine transport via ABC system, EC 3.6.3.21
   ATP [cytosol] + H2O [cytosol] + L-Glutamine [extracellular space] -> ADP [cytosol] + L-Glutamine [cytosol] + H+ [cytosol] + Phosphate [cytosol]
   Genes: (WP_048551697.1 and WP_048556759.1 and WP_083454710.1) or (WP_048550801.1 and WP_048550803.1 and WP_048550805.1 and WP_048554435.1)

34. L-glutamate transport via ABC system, EC 3.6.3.21
   ATP [cytosol] + H2O [cytosol] + L-Glutamate [extracellular space] -> ADP [cytosol] + L-Glutamate [cytosol] + H+ [cytosol] + Phosphate [cytosol]
   Genes: WP_048553825.1 and WP_083454512.1

35. Glucan transport via ATP transporter
   ATP [cytosol] + H2O [cytosol] + Beta-1,3/1,4-glucan (Barley, n=6, Glc beta1->3,4 Glc) [extracellular space] -> ADP [cytosol] + H+ [cytosol] + Phosphate [cytosol] + Beta-1,3/1,4-glucan (Barley, n=6, Glc beta1->3,4 Glc) [cytosol]

36. Glucan transport via ATP transporter
   ATP [cytosol] + H2O [cytosol] + Beta-1,3/1,4-glucan (Barley, n=4, Glc beta1->3,4 Glc) [extracellular space] -> ADP [cytosol] + H+ [cytosol] + Phosphate [cytosol] + Beta-1,3/1,4-glucan (Barley, n=4, Glc beta1->3,4 Glc) [cytosol]

37. Glycine betaine transport via ABC system
   ATP [cytosol] + H2O [cytosol] + Glycine betaine [extracellular space] -> ADP [cytosol] + Glycine betaine [cytosol] + H+ [cytosol] + Phosphate [cytosol]
   Genes: (WP_048551715.1 and WP_048551716.1 and WP_048556155.1) or (WP_048549811.1 and WP_048555896.1 and WP_053079927.1 and WP_083454910.1)

38. Glycine betaine transport via proton symport, reversible
   Glycine betaine [extracellular space] + H+ [extracellular space] <-> Glycine betaine [cytosol] + H+ [cytosol]
   Genes: WP_048551357.1

39. Hexanesulfonate transport via ABC system
   ATP [cytosol] + H2O [cytosol] + Hexanesulfonate [extracellular space] -> ADP [cytosol] + H+ [cytosol] + Phosphate [cytosol] + Hexanesulfonate [cytosol]

40. L histidine reversible transport via proton symport
   H+ [extracellular space] + L-Histidine [extracellular space] <-> H+ [cytosol] + L-Histidine [cytosol]
   Genes: WP_083454324.1

41. Ydroxyphenylacetate transport in via proton symporter
   H+ [extracellular space] + 4-Hydroxyphenylacetate [extracellular space] <-> H+ [cytosol] + 4-Hydroxyphenylacetate [cytosol]
   Genes: WP_048550836.1

42. Indoleacetaldehyde transport  extracellular
   Indole 3 acetaldehyde [cytosol] <-> Indole 3 acetaldehyde [extracellular space]

43. Inosine transport in via proton symport
   H+ [extracellular space] + Inosine [extracellular space] -> H+ [cytosol] + Inosine [cytosol]
   Genes: WP_048550860.1

44. Inositol transport in via proton symport
   H+ [extracellular space] + Myo-Inositol [extracellular space] <-> H+ [cytosol] + Myo-Inositol [cytosol]
   Genes: WP_048549884.1

45. Potassium ABC transporter, EC 3.6.3.12
   ATP [cytosol] + H2O [cytosol] + Potassium [extracellular space] -> ADP [cytosol] + H+ [cytosol] + Potassium [cytosol] + Phosphate [cytosol]
   Genes: WP_048550042.1 and WP_048550043.1 and WP_048550044.1

46. Lactose transport via ABC system (import)
   ATP [cytosol] + H2O [cytosol] + Lactose [extracellular space] -> ADP [cytosol] + H+ [cytosol] + Lactose [cytosol] + Phosphate [cytosol]
   Genes: WP_048549535.1 and WP_048552029.1 and WP_083454892.1

47. L-leucine transport in via sodium symport
   L-Leucine [periplasm] + Sodium [periplasm] <-> L-Leucine [cytosol] + Sodium [cytosol]

48. L LACt3
   L-Lactate [cytosol] + H+ [extracellular space] -> H+ [cytosol] + L-Lactate [extracellular space]
   Genes: WP_048553104.1

49. Laminoribiose transport via ABC-transporter
   ATP [cytosol] + H2O [cytosol] + Laminaribiose [extracellular space] -> ADP [cytosol] + H+ [cytosol] + Phosphate [cytosol] + Laminaribiose [cytosol]

50. D malate transport in via proton symport
   H+ [extracellular space] + D-Malate [extracellular space] -> H+ [cytosol] + D-Malate [cytosol]

51. Maltose transport via ABC system, EC 3.6.3.19
   ATP [cytosol] + H2O [cytosol] + Maltose [extracellular space] -> ADP [cytosol] + H+ [cytosol] + Maltose [cytosol] + Phosphate [cytosol]
   Genes: WP_048549511.1 and WP_048549512.1 and WP_048549513.1

52. MALTHPabc
   ATP [cytosol] + H2O [cytosol] + Maltoheptaose [extracellular space] -> ADP [cytosol] + H+ [cytosol] + Maltoheptaose [cytosol] + Phosphate [cytosol]
   Genes: WP_048549511.1 and WP_048549512.1 and WP_048549513.1

53. Magnesium transport via ABC system, EC 3.6.3.2
   ATP [cytosol] + H2O [cytosol] + Magnesium [extracellular space] -> ADP [cytosol] + H+ [cytosol] + Magnesium [cytosol] + Phosphate [cytosol]
   Genes: WP_048555870.1

54. Magnesium transport in/out via permease (no H+)
   Magnesium [extracellular space] -> Magnesium [cytosol]
   Genes: WP_048553143.1 or WP_048554937.1 or WP_048555928.1

55. Manganese transport in via proton symport
   H+ [extracellular space] + Mn2+ [extracellular space] -> H+ [cytosol] + Mn2+ [cytosol]

56. Sodium proton antiporter (H:NA is 2)
   Sodium [cytosol] + 2 H+ [extracellular space] -> 2 H+ [cytosol] + Sodium [extracellular space]
   Genes: WP_048554986.1

57. Nickel transport via ABC system, EC 3.6.3.24
   ATP [cytosol] + H2O [cytosol] + Nickel [extracellular space] -> ADP [cytosol] + H+ [cytosol] + Nickel [cytosol] + Phosphate [cytosol]
   Genes: WP_083454904.1

58. Nitrate transport in via nitrite antiport
   Nitrite [cytosol] + Nitrate [extracellular space] -> Nitrate [cytosol] + Nitrite [extracellular space]
   Genes: WP_048550813.1

59. O-antigen unit (O5) translocase
   H+ [periplasm] + Undecaprenyl diphosphate galactose-rhamnose-mannose-abequose-acetyl [cytosol] -> H+ [cytosol] + Undecaprenyl diphosphate galactose-rhamnose-mannose-abequose-acetyl [periplasm]

60. O-antigen unit (O5) translocase
   Undecaprenyl diphosphate galactose-rhamnose-mannose-abequose-acetyl [periplasm] -> Undecaprenyl diphosphate galactose-rhamnose-mannose-abequose-acetyl [extracellular space]

61. Phosphate transport via ABC system, EC 3.6.3.27
   ATP [cytosol] + H2O [cytosol] + Phosphate [extracellular space] -> ADP [cytosol] + H+ [cytosol] + 2 Phosphate [cytosol]
   Genes: WP_048554113.1

62. L-proline transport via ABC system
   ATP [cytosol] + H2O [cytosol] + L-Proline [extracellular space] -> ADP [cytosol] + H+ [cytosol] + Phosphate [cytosol] + L-Proline [cytosol]
   Genes: (WP_048551715.1 and WP_048551716.1 and WP_048556155.1) or (WP_048549811.1 and WP_048555896.1 and WP_053079927.1 and WP_083454910.1)

63. Raffinose transport in via proton symport
   H+ [extracellular space] + Raffinose [extracellular space] -> H+ [cytosol] + Raffinose [cytosol]

64. D-ribose transport via ABC system, EC 3.6.3.17
   ATP [cytosol] + H2O [cytosol] + D-Ribose [extracellular space] -> ADP [cytosol] + H+ [cytosol] + Phosphate [cytosol] + D-Ribose [cytosol]
   Genes: WP_048549511.1 and WP_048549512.1 and WP_048549513.1

65. SKMt2
   H+ [extracellular space] + Shikimate [extracellular space] <-> H+ [cytosol] + Shikimate [cytosol]
   Genes: WP_083454872.1

66. Sulfate transport in via proton symport
   H+ [extracellular space] + Sulfate [extracellular space] -> H+ [cytosol] + Sulfate [cytosol]
   Genes: WP_048549952.1

67. Sulfur diffusion
   Sulfur [extracellular space] <-> Sulfur [cytosol]
   Genes: none (spontaneous)

68. Sucrose transport via PEP:Pyr PTS
   Phosphoenolpyruvate [cytosol] + Sucrose [extracellular space] -> Pyruvate [cytosol] + Sucrose 6-phosphate [cytosol]

69. Sulfate transport via ABC system, EC 3.6.3.25
   ATP [cytosol] + H2O [cytosol] + Sulfate [extracellular space] -> ADP [cytosol] + H+ [cytosol] + Phosphate [cytosol] + Sulfate [cytosol]
   Genes: WP_048549950.1 or (WP_048553772.1 and WP_048553775.1 and WP_048553778.1 and WP_083454679.1)

70. Tartrate/succinate antiporter
   Succinate [cytosol] + L-tartrate [extracellular space] <-> L-tartrate [cytosol] + Succinate [extracellular space]

71. Taurine transport via ABC system, EC 3.6.3.36
   ATP [cytosol] + H2O [cytosol] + Taurine [extracellular space] -> ADP [cytosol] + H+ [cytosol] + Phosphate [cytosol] + Taurine [cytosol]

72. L threonine reversible transport via proton symport
   H+ [extracellular space] + L-Threonine [extracellular space] <-> H+ [cytosol] + L-Threonine [cytosol]
   Genes: WP_048550794.1

73. Trehalose  transport via ABC system
   ATP [cytosol] + H2O [cytosol] + Trehalose [extracellular space] -> ADP [cytosol] + H+ [cytosol] + Phosphate [cytosol] + Trehalose [cytosol]
   Genes: WP_048549511.1 and WP_048549512.1 and WP_048549513.1

74. Thiosulfate transport via ABC system, EC 3.6.3.25
   ATP [cytosol] + H2O [cytosol] + Thiosulfate [extracellular space] -> ADP [cytosol] + H+ [cytosol] + Phosphate [cytosol] + Thiosulfate [cytosol]
   Genes: WP_048549950.1 or (WP_048553772.1 and WP_048553775.1 and WP_048553778.1 and WP_083454679.1)

75. Urate permease
   H+ [extracellular space] + Urate [extracellular space] <-> H+ [cytosol] + Urate [cytosol]
   Genes: WP_048551235.1

76. Xanthine transport in via proton symport
   H+ [extracellular space] + Xanthine [extracellular space] -> H+ [cytosol] + Xanthine [cytosol]
   Genes: WP_048551235.1

77. Xylotriose ABC transport
   ATP [cytosol] + H2O [cytosol] + Xylotriose [extracellular space] -> ADP [cytosol] + H+ [cytosol] + Phosphate [cytosol] + Xylotriose [cytosol]

78. D-xylose transport via ABC system
   ATP [cytosol] + H2O [cytosol] + D-Xylose [extracellular space] -> ADP [cytosol] + H+ [cytosol] + Phosphate [cytosol] + D-Xylose [cytosol]
   Genes: (WP_048549511.1 and WP_048549512.1 and WP_048549513.1) or (WP_048551116.1 and WP_048551118.1 and WP_083454465.1)

79. Xylobiose ABC transport
   ATP [cytosol] + H2O [cytosol] + Xylobiose [extracellular space] -> ADP [cytosol] + H+ [cytosol] + Phosphate [cytosol] + Xylobiose [cytosol]

80. D-xylose transport in via proton symport
   H+ [extracellular space] + D-Xylose [extracellular space] -> H+ [cytosol] + D-Xylose [cytosol]
   Genes: WP_048553067.1 or WP_048554361.1

81. Calcium efflux  via ABC system, EC 3.6.3, 3.6.3.8
   ATP [cytosol] + Calcium [cytosol] + H2O [cytosol] -> ADP [cytosol] + H+ [cytosol] + Phosphate [cytosol] + Calcium [extracellular space]
   Genes: WP_083454315.1

82. Citrate transport in via Ca complex
   Calcium [extracellular space] + Citrate [extracellular space] + H+ [extracellular space] -> Calcium [cytosol] + Citrate [cytosol] + H+ [cytosol]
   Genes: WP_048553341.1

83. Copper transport via ABC system, EC 3.6.3.4
   ATP [cytosol] + H2O [cytosol] + Cu2+ [extracellular space] -> ADP [cytosol] + Cu2+ [cytosol] + H+ [cytosol] + Phosphate [cytosol]
   Genes: WP_048550113.1

84. Copper export via ATPase, EC 3.6.3.4
   ATP [cytosol] + Cu2+ [cytosol] + H2O [cytosol] -> ADP [cytosol] + H+ [cytosol] + Phosphate [cytosol] + Cu2+ [extracellular space]
   Genes: WP_048550113.1 or WP_048550116.1 or WP_048555547.1 or WP_048556123.1 or WP_083454912.1

85. Zinc transport out via antiport
   Zinc [cytosol] + H+ [extracellular space] + Potassium [extracellular space] -> H+ [cytosol] + Potassium [cytosol] + Zinc [extracellular space]
   Genes: WP_048554236.1

86. Zinc transport via ABC system, EC 3.6.3.5
   ATP [cytosol] + H2O [cytosol] + Zinc [extracellular space] -> ADP [cytosol] + H+ [cytosol] + Phosphate [cytosol] + Zinc [cytosol]
   Genes: WP_048549613.1 and WP_048555033.1 and WP_048555035.1

Genes: WP_048555019.1, WP_048555021.1, WP_048556190.1, WP_048550860.1, WP_048553067.1, WP_048554206.1, WP_048553804.1, WP_083454315.1, WP_048555547.1, WP_048554236.1, WP_048549811.1, WP_048555896.1, WP_053079927.1, WP_083454910.1, WP_048553341.1, WP_048553143.1, WP_048550113.1, WP_048550116.1, WP_048556123.1, WP_083454912.1, WP_048552047.1, WP_048550090.1, WP_048551169.1, WP_053079937.1, WP_048555753.1, WP_053080021.1, WP_053080118.1, WP_048556616.1, WP_048551314.1, WP_048549533.1, WP_048554606.1, WP_048549511.1, WP_048549512.1, WP_048549513.1, WP_048551848.1, WP_048551849.1, WP_048551697.1, WP_048556759.1, WP_083454710.1, WP_048550801.1, WP_048550803.1, WP_048550805.1, WP_048554435.1, WP_048553825.1, WP_083454512.1, WP_048551715.1, WP_048551716.1, WP_048556155.1, WP_048551357.1, WP_083454324.1, WP_048550836.1, WP_048549884.1, WP_048550042.1, WP_048550043.1, WP_048550044.1, WP_048549535.1, WP_048552029.1, WP_083454892.1, WP_048553104.1, WP_048555870.1, WP_048554937.1, WP_048555928.1, WP_048554986.1, WP_083454904.1, WP_048550813.1, WP_048554113.1, WP_083454872.1, WP_048549952.1, WP_048549950.1, WP_048553772.1, WP_048553775.1, WP_048553778.1, WP_083454679.1, WP_048550794.1, WP_048551235.1, WP_048551116.1, WP_048551118.1, WP_083454465.1, WP_048554361.1, WP_048549613.1, WP_048555033.1, WP_048555035.1

Subsystem: Transport